Phytohormone action > abscisic acid > conjugation and degradation > abscisic acid hydroxylase
Zostera marina, MapMan bin assignment (PLAZA 5.0)

Identifier: 11.1.3.2
Parent bin: Phytohormone action > abscisic acid > conjugation and degradation

Genes assigned to this bin (1):
- Zosma05g00650
